Folate Metabolism in Oenococcus kitaharae DSM 17330
Subsystem of EMBL GEMs Oenococcus kitaharae DSM 17330, a genome-scale metabolic model of Oenococcus kitaharae DSM 17330. It holds 9 reactions and 5 genes.
The model file names no subsystems; reactions are grouped by the subsystem or pathway that their identifiers have in BiGG, VMH, KEGG or MetaCyc, so a group may be only a fragment of its pathway.

- ATP + Formate + 5,6,7,8-Tetrahydrofolate -> 10-Formyltetrahydrofolate + ADP + Phosphate in the cytosol. Formate-tetrahydrofolate ligase (EC 6.3.4.3), encoded by OKIT_RS07355 [WP_007746577_1] or OKIT_RS08225 [WP_007746852_1].
- H2O + 5,10-Methenyltetrahydrofolate <-> 10-Formyltetrahydrofolate + H+ in the cytosol. Methenyltetrahydrofolate cyclohydrolase (EC 3.5.4.9), encoded by OKIT_RS07355 [WP_007746577_1] or OKIT_RS08225 [WP_007746852_1].
- 5,10-Methylenetetrahydrofolate + NADP+ <-> 5,10-Methenyltetrahydrofolate + NADPH in the cytosol. Methylenetetrahydrofolate dehydrogenase (NADP) (EC 1.5.1.5), encoded by OKIT_RS07355 [WP_007746577_1].
- H2O + 5,10-Methenyltetrahydrofolate -> 5-Formyltetrahydrofolate + H+ in the cytosol. Tetrahydrofolate aminomethyltransferase (EC 2.1.2.10), encoded by glyA [WP_007746837_1].
- 5-Formyltetrahydrofolate + H+ -> H2O + 5,10-Methenyltetrahydrofolate in the cytosol. Aminomethyltransferase (EC 2.1.2.10), encoded by OKIT_RS08175 [WP_007746836_1].
- 5-Formyltetrahydrofolate + ATP -> ADP + 5,10-Methenyltetrahydrofolate + Phosphate in the cytosol. 5 formethyltetrahydrofolate cyclo ligase (EC 6.3.3.2), encoded by OKIT_RS08175 [WP_007746836_1].
- 5,10-Methylenetetrahydrofolate + NAD+ -> 5,10-Methenyltetrahydrofolate + NADH in the cytosol. Methylenetetrahydrofolate dehydrogenase  NAD (EC 1.5.1.15), encoded by OKIT_RS07355 [WP_007746577_1].
- 7,8-Dihydrofolate + NADP+ <-> NADPH + Folate in the cytosol. Dihydrofolate reductase, encoded by OKIT_RS07015 [WP_007746482_1].
- NADPH + Folate -> 7,8-Dihydrofolate + NADP+ in the cytosol. Folate reductase (EC 1.5.1.3), no gene assigned.

Genes: OKIT_RS07015, OKIT_RS08175, OKIT_RS07355, OKIT_RS08225, glyA